A KEGG organism pathway
Organism: Rossellomorea vietnamensis (Prokaryotes > Bacteria > Bacilli > Rossellomorea)
The steps and any description are KEGG's general ones. This genome's genes are matched to them by orthology.

## Interactions and regulation (reference wiring, genes placed by orthology)
* Key: -> activation, -| inhibition, => induced expression, =| repressed expression, --- binding, -+- dissociation, ..> indirect effect, -/- lost interaction, ... state change.
* FHE72_15655 [iscS]/FHE72_15860 [iscS] -> FHE72_13645 [TST]
* FHE72_15655 [iscS]/FHE72_15860 [iscS] -> FHE72_12505 [tusA]
* moaD --- FHE72_18220 [moeB]
* moaD -> FHE72_18210 [MOCS2B]
* FHE72_15655 [iscS]/FHE72_15860 [iscS] -> FHE72_18220 [moeB]
* FHE72_15655 [iscS]/FHE72_15860 [iscS] -> thiI
* thiI --- FHE72_12255 [thiF]
* thiS -> FHE72_12255 [thiF]

## Genes
* FHE72_15655: aminotransferase class V-fold PLP-dependent enzyme [K04487; EC 2.8.1.7]
* FHE72_15860: aminotransferase class V-fold PLP-dependent enzyme [K04487; EC 2.8.1.7]
* FHE72_13645: sulfurtransferase [K01011; EC 2.8.1.1, 2.8.1.2]
* FHE72_12505: hypothetical protein [K04085; EC 2.8.1.-]
* mnmA (FHE72_15650): tRNA 2-thiouridine(34) synthase MnmA [K00566; EC 2.8.1.13]
* FHE72_18210: molybdenum cofactor biosynthesis protein MoaE [K03635; EC 2.8.1.12]
* moaA (FHE72_18170): GTP 3',8-cyclase MoaA [K03639; EC 4.1.99.22]
* moaD (FHE72_18205): molybdopterin converting factor subunit 1 [K03636]
* FHE72_18220: thiamine biosynthesis protein MoeB [K21029; EC 2.7.7.80]
* moaC (FHE72_18185): cyclic pyranopterin monophosphate synthase MoaC [K03637; EC 4.6.1.17]
* FHE72_18200: molybdenum cofactor biosynthesis protein [K03638; EC 2.7.7.75]
* thiI (FHE72_18045): tRNA 4-thiouridine(8) synthase ThiI [K03151; EC 2.8.1.4]
* thiS (FHE72_12265): sulfur carrier protein ThiS [K03154]
* FHE72_12255: thiamine biosynthesis protein MoeB [K03148; EC 2.7.7.73]
* FHE72_10235: hypothetical protein [K21140; EC 3.13.1.6]

Name of this pathway: Sulfur relay system - Rossellomorea vietnamensis
KEGG pathway bvq04122
Class: Genetic Information Processing > Folding, sorting and degradation
